CAMKV: predicted functional interactions
Reactome functional interaction network. Organism: Homo sapiens.

CAMKV has a predicted functional interaction (classifier score) with CAMK1G (0.92), MAPK6 (0.90), PNCK (0.92), PPM1J (0.90), PPM1M (0.90), RIT1 (0.92).